Pyruvate metabolism in Erythrobacter luteus KA37
Subsystem of EMBL GEMs Erythrobacter luteus KA37, a genome-scale metabolic model of Erythrobacter luteus KA37. It holds 6 reactions and 6 genes.
The model file names no subsystems; reactions are grouped by the subsystem or pathway that their identifiers have in BiGG, VMH, KEGG or MetaCyc, so a group may be only a fragment of its pathway.

- Acetate + ATP + CoA -> Acetyl-CoA + AMP + Diphosphate in the cytosol. Acetyl-CoA synthetase (EC 6.2.1.1), encoded by WP_047002700.1.
- Ethanol + NAD+ <-> Acetaldehyde + H+ + NADH in the cytosol. Alcohol dehydrogenase (ethanol) (EC 1.1.1.71), encoded by WP_047004228.1 or WP_052761757.1.
- Acetol + H+ + NADPH -> (S)-Propane-1,2-diol + NADP+ in the cytosol. Aldose reductase (acetol), no gene assigned.
- Reduced glutathione + D-Lactaldehyde + NAD+ <-> H+ + (R)-S-Lactoylglutathione + NADH in the cytosol. D-Lactaldehyde NAD+ oxidoreductase (glutathione-formylating), encoded by WP_047003607.1 or WP_047004228.1.
- L-Lactate + 2 Ferricytochrome c -> Pyruvate + 2 Ferrocytochrome c C42H53FeN8O6S2 in the cytosol. L LACD, encoded by WP_047003118.1.
- H+ + Oxaloacetate -> CO2 + Pyruvate in the cytosol. Oxaloacetate decarboxylase (EC 4.1.1.3), encoded by WP_047005006.1.

Genes: WP_047002700.1, WP_047004228.1, WP_052761757.1, WP_047003607.1, WP_047003118.1, WP_047005006.1